# Cytoskeleton organisation > microtubular network > microtubule dynamics > microtubule (MT) plus-end-tracking > MT plus-end-tracking protein (EB1)

Organism: Capsicum annuum
Source: MapMan bin assignment (PLAZA 5.0)

Genes assigned to this bin (2):
- CAN.G370.12
- CAN.G407.113

Identifier: 20.1.5.1.1
Parent bin: Cytoskeleton organisation > microtubular network > microtubule dynamics > microtubule (MT) plus-end-tracking
